# Oxidative phosphorylation - Peribacillus sp. R9-11
KEGG pathway peri00190
Organism: Peribacillus sp. R9-11 (Prokaryotes > Bacteria > Bacilli > Peribacillus)
Derived from the reference map by orthology, which does not show that the pathway is active here.
Class: Metabolism > Energy metabolism

[Reactions]
- Succinate + Quinone => Fumarate + Hydroquinone. Quinone + Succinate <=> Hydroquinone + Fumarate (R02164, EC 1.3.5.1). Catalysed by succinate dehydrogenase flavoprotein subunit: sdhA (RE409_20380); succinate dehydrogenase iron-sulfur subunit: sdhB (RE409_20375); succinate dehydrogenase cytochrome b subunit: RE409_20385.
- Ubiquinone + NADH + H+ => Ubiquinol + NAD+. Ubiquinone + NADH + H+ + 4 H+ <=> Ubiquinol + NAD+ + 4 H+ (R11945, EC 7.1.1.2). Catalysed by NADH-quinone oxidoreductase subunit A: RE409_26540; NADH-quinone oxidoreductase subunit B: RE409_26535; NADH-quinone oxidoreductase subunit C: RE409_26530; NADH-quinone oxidoreductase subunit D: RE409_26525; NADH-quinone oxidoreductase subunit H: nuoH (RE409_26520); NADH-quinone oxidoreductase subunit I: nuoI (RE409_26515); NADH-quinone oxidoreductase subunit J: RE409_26510; NADH-quinone oxidoreductase subunit K: nuoK (RE409_26505); NADH-quinone oxidoreductase subunit L: nuoL (RE409_26500); NADH-quinone oxidoreductase subunit M: RE409_26495; NADH-quinone oxidoreductase subunit N: nuoN (RE409_26490).

[Other genes on the map]
- RE409_09330: NAD(P)/FAD-dependent oxidoreductase [K03885; EC 1.6.5.9]
- RE409_25275: NAD(P)/FAD-dependent oxidoreductase [K03885; EC 1.6.5.9]
- RE409_17880: ubiquinol-cytochrome c reductase iron-sulfur subunit [K03886; EC 7.1.1.8]
- RE409_17875: cytochrome b6 [K03887; EC 7.1.1.8]
- RE409_17870: c-type cytochrome [K03888; EC 7.1.1.8]
- cyoE (RE409_08100): (GenBank) heme o synthase [K02257; EC 2.5.1.141]
- ctaF (RE409_08120): (GenBank) cytochrome c oxidase subunit IVB [K02277; EC 7.1.1.9]
- RE409_08115: cytochrome (ubi)quinol oxidase subunit III [K02276; EC 7.1.1.9]
- ctaD (RE409_08110): (GenBank) cytochrome c oxidase subunit I [K02274; EC 7.1.1.9]
- coxB (RE409_08105): (GenBank) cytochrome c oxidase subunit II [K02275; EC 7.1.1.9]
- RE409_17655: cytochrome c oxidase subunit II [K02275; EC 7.1.1.9]
- RE409_08095: heme A synthase [K02259; EC 1.17.99.9]
- qoxD (RE409_02525): (GenBank) cytochrome aa3 quinol oxidase subunit IV [K02829; EC 7.1.1.5]
- qoxD (RE409_16705): (GenBank) cytochrome aa3 quinol oxidase subunit IV [K02829; EC 7.1.1.5]
- qoxC (RE409_02520): (GenBank) cytochrome aa3 quinol oxidase subunit III [K02828; EC 7.1.1.5]
- qoxC (RE409_16710): (GenBank) cytochrome aa3 quinol oxidase subunit III [K02828; EC 7.1.1.5]
- qoxB (RE409_02515): (GenBank) cytochrome aa3 quinol oxidase subunit I [K02827; EC 7.1.1.5]
- qoxB (RE409_16715): (GenBank) cytochrome aa3 quinol oxidase subunit I [K02827; EC 7.1.1.5]
- qoxA (RE409_02510): (GenBank) cytochrome aa3 quinol oxidase subunit II [K02826; EC 7.1.1.5]
- qoxA (RE409_16720): (GenBank) cytochrome aa3 quinol oxidase subunit II [K02826; EC 7.1.1.5]
- RE409_12825: cytochrome ubiquinol oxidase subunit I [K00425; EC 7.1.1.7]
- RE409_12830: cytochrome d ubiquinol oxidase subunit II [K00426; EC 7.1.1.7]
- atpA (RE409_26560): (GenBank) F0F1 ATP synthase subunit alpha [K02111; EC 7.1.2.2, 7.2.2.1]
- atpD (RE409_26550): (GenBank) F0F1 ATP synthase subunit beta [K02112; EC 7.1.2.2, 7.2.2.1]
- RE409_26555: F0F1 ATP synthase subunit gamma [K02115]
- RE409_26565: F0F1 ATP synthase subunit delta [K02113]
- RE409_26545: F0F1 ATP synthase subunit epsilon [K02114]
- atpB (RE409_26580): (GenBank) F0F1 ATP synthase subunit A [K02108]
- atpF (RE409_26570): (GenBank) F0F1 ATP synthase subunit B [K02109]
- atpE (RE409_26575): (GenBank) F0F1 ATP synthase subunit C [K02110]
- RE409_05655: manganese-dependent inorganic pyrophosphatase [K15986; EC 3.6.1.1]
- ppaX (RE409_25975): (GenBank) pyrophosphatase PpaX [K06019; EC 3.6.1.1]

[Modules complete in this genome]
- Cytochrome bc1 complex respiratory unit (M00151)
- Cytochrome c oxidase, prokaryotes (M00155)
- Cytochrome aa3-600 menaquinol oxidase (M00416)
- F-type ATPase, prokaryotes and chloroplasts (M00157)
